UDP-N-acetyl-alpha-D-glucosamine biosynthesis in Sphaceloma murrayae

Class: Nucleotide-sugar biosynthesis. Proteins placed by automatic annotation (unreviewed entries).

Sub-pathway: N-acetyl-alpha-D-glucosamine 1-phosphate from alpha-D-glucosamine 6-phosphate (route I)
Step 1 of 2: glucosamine-phosphate N-acetyltransferase (EC 2.3.1.4). Genes: CAC42_2100 (A0A2K1QIU5)
  D-glucosamine 6-phosphate + acetyl-CoA = N-acetyl-D-glucosamine 6-phosphate + CoA + H(+) [RHEA:10292]
Step 2 of 2: phosphoacetylglucosamine mutase (EC 5.4.2.3). Genes: CAC42_7203 (A0A2K1QQA1)
  N-acetyl-alpha-D-glucosamine 1-phosphate = N-acetyl-D-glucosamine 6-phosphate [RHEA:23804]

Sub-pathway: alpha-D-glucosamine 6-phosphate from D-fructose 6-phosphate
Step 1 of 1: glutamine--fructose-6-phosphate transaminase (isomerizing) (EC 2.6.1.16). Genes: CAC42_23 (A0A2K1QRY5)
  D-fructose 6-phosphate + L-glutamine = D-glucosamine 6-phosphate + L-glutamate [RHEA:13237]

Not placed at a step:
Other members. Genes: CAC42_7571 (A0A2K1QT14)
